EMBL GEMs Deinococcus proteolyticus MRP: Arginine and proline metabolism
Organism: Deinococcus proteolyticus MRP
23 reactions and 19 genes.
The model file names no subsystems; reactions are grouped by the subsystem or pathway that their identifiers have in BiGG, VMH, KEGG or MetaCyc, so a group may be only a fragment of its pathway.

reaction | equation | compartment | EC | gene rule | PMID
Acetylornithine deacetylase | N2-Acetyl-L-ornithine + H2O => Acetate + Ornithine | cytosol | 3.5.1.16 | WP_013615595.1 | -
Ornithine carbamoyltransferase | Carbamoyl phosphate + Ornithine <=> L-Citrulline + H+ + Phosphate | cytosol | 2.1.3.3 | WP_013622948.1 | -
Argininosuccinate synthase | L-Aspartate + ATP + L-Citrulline => AMP + N(omega)-(L-Arginino)succinate + H+ + Diphosphate | cytosol | 6.3.4.5 | WP_013614299.1 | -
Argininosuccinate lyase | N(omega)-(L-Arginino)succinate <=> L-Arginine + Fumarate | cytosol | 4.3.2.1 | WP_013614300.1 | -
Arginine decarboxylase | L-Arginine + H+ => Agmatine + CO2 | cytosol | 4.1.1.19 | WP_013614368.1 | -
Agmatinase | Agmatine + H2O => Putrescine + Urea | cytosol | 3.5.3.11 | WP_013622985.1 | -
Putrescine Transaminase | 2-Oxoglutarate + Putrescine => 4-Aminobutanal + L-Glutamate | cytosol | 2.6.1.82 | WP_013614858.1 | -
Aminobutyraldehyde dehydrogenase | 4-Aminobutanal + H2O + NAD+ => 4-Aminobutanoate + 2 H+ + NADH | cytosol | 1.2.1.3 | - | -
N-acetylglutamate synthase | Acetyl-CoA + L-Glutamate => N-Acetyl-L-glutamate + CoA + H+ | cytosol | 2.3.1.1 | - | -
Acetylornithine transaminase | N2-Acetyl-L-ornithine + 2-Oxoglutarate <=> N-Acetyl-L-glutamate 5-semialdehyde + L-Glutamate | cytosol | 2.6.1.11 | - | -
N-acetylornithine deacetylase | N-Acetyl-L-glutamate 5-semialdehyde + H2O => Acetate + L-Glutamate 5-semialdehyde | cytosol | - | WP_013615595.1 | -
L-glutamate 5-semialdehyde dehydratase (spontaneous) | L-Glutamate 5-semialdehyde => 1-Pyrroline-5-carboxylate + H+ + H2O | cytosol | - | none (spontaneous) | -
1-pyrroline-5-carboxylate dehydrogenase | 1-Pyrroline-5-carboxylate + 2 H2O + NAD+ => L-Glutamate + H+ + NADH | cytosol | 1.5.1.12 | WP_013615575.1 | -
Glutamate 5-kinase | ATP + L-Glutamate => ADP + L-Glutamate 5-phosphate | cytosol | 2.7.2.11 | WP_041222966.1 | -
Glutamate-5-semialdehyde dehydrogenase | L-Glutamate 5-phosphate + H+ + NADPH => L-Glutamate 5-semialdehyde + NADP+ + Phosphate | cytosol | 1.2.1.41 | WP_013623071.1 | -
Pyrroline-5-carboxylate reductase | 1-Pyrroline-5-carboxylate + 2 H+ + NADPH => NADP+ + L-Proline | cytosol | 1.5.1.2 | WP_013614855.1 | -
Proline dehydrogenase | FAD + L-Proline => 1-Pyrroline-5-carboxylate + FADH2 + H+ | cytosol | 1.5.99.8 | WP_013615573.1 | -
Pyrroline-5-carboxylate reductase(nadh) | 1-Pyrroline-5-carboxylate + 2 H+ + NADH => NAD+ + L-Proline | cytosol | 1.5.99.8 | WP_013614855.1 | -
Ornithine cyclodeaminase | Ornithine => Ammonium + L-Proline | cytosol | 4.3.1.12 | WP_013614816.1 or WP_013615052.1 | -
Ornithine transaminase | 2-Oxoglutarate + Ornithine => L-Glutamate + L-Glutamate 5-semialdehyde | cytosol | 2.6.1.13 | WP_013614858.1 or WP_013614910.1 | -
Carbamoyl-phosphate synthase (glutamine-hydrolysing) | 2 ATP + L-Glutamine + H2O + Bicarbonate => 2 ADP + Carbamoyl phosphate + L-Glutamate + 2 H+ + Phosphate | cytosol | 6.3.5.5 | WP_013614296.1 or WP_041222190.1 or (WP_013614296.1 and WP_041222190.1) | -
Succinate-semialdehyde dehydrogenase (NAD) | H2O + NAD+ + Succinic semialdehyde => 2 H+ + NADH + Succinate | cytosol | 1.2.1.24 | WP_013614737.1 | -
Succinate-semialdehyde dehydrogenase (NADP) | H2O + NADP+ + Succinic semialdehyde => 2 H+ + NADPH + Succinate | cytosol | 1.2.1.79 | WP_041222969.1 | -